# Pathogenic Escherichia coli infection - Callithrix jacchus (white-tufted-ear marmoset)
KEGG pathway cjc05130
Organism: Callithrix jacchus (white-tufted-ear marmoset) (Eukaryotes > Animals > Mammals > Primates)
The steps and any description are KEGG's general ones. This genome's genes are matched to them by orthology.
Class: Human Diseases > Infectious disease: bacterial

Interactions and regulation (reference wiring, genes placed by orthology):
LOC103793556 activates FCGR2A.
FCGR2A indirectly activates RAC1/100895294 [RAC1].
RAC1/100895294 [RAC1] activates the complex of WASF1/WASF2/WASF3 + ABI1 + NCKAP1/NCKAP1L + CYFIP2/CYFIP1 + BRK1/100407108 [C3ORF10].
SRC activates FCGR2A by phosphorylation.
CYTH2 group (CYTH2, CYTH4, CYTH3, CYTH1) activates ARF6.
ARF6 activates ARF1 group (ARF1, 100401028 [ARF1_2], 100407730 [ARF1_2], 100894884 [ARF1_2]).
ARF1 group activates the complex of WASF1/WASF2/WASF3 + ABI1 + NCKAP1/NCKAP1L + CYFIP2/CYFIP1 + BRK1/100407108 [C3ORF10].
ARHGEF1 activates RHOA/100404129 [RHOA] and CDC42.
CDC42 indirectly activates ACTB group (ACTB, ACTG1, 100388094 [ACTB_G1], 100398645 [ACTB_G1], 100401391 [ACTB_G1], 100404409 [ACTB_G1], 100406907 [ACTB_G1], 100410882 [ACTB_G1], 100412618 [ACTB_G1], 118150586 [ACTB_G1]).
RHOA/100404129 [RHOA] indirectly activates ACTB group.
WASF1/WASF2/WASF3 activates ACTR2 group (ACTR2, ACTR3, ACTR3B, ARPC5L, ARPC5, ARPC4, ARPC3, ARPC1A, ARPC1B, ARPC2, 100398433 [ARPC3], 100399283 [ARPC3], 100406997 [ARPC3], 100409219 [ARPC3], 128929325 [ARPC3], 100402441 [ARPC1A_B], 128932462 [ARPC1A_B]).
ACTR2 group activates ACTB group.
MYO1E group (MYO1E, MYO1D, MYO1F, MYO1A, MYO1G, MYO1H, MYO1C, MYO1B, MYO5C, MYO5A, MYO5B, MYO6, MYO10, MYH9, MYH11, MYH14, MYH10) binds ACTB group.
RAC1/100895294 [RAC1] activates WASF2.
WASF2 activates ACTR2 group.
F2 activates LPAR1 group (LPAR1, LPAR2, LPAR4, LPAR5, F2R).
LPAR1 group activates GNA12/GNA13.
GNA12/GNA13 activates ARHGEF1/ARHGEF11/ARHGEF12.
ARHGEF1/ARHGEF11/ARHGEF12 activates RHOA/100404129 [RHOA].
RHOA/100404129 [RHOA] activates ROCK1/ROCK2.
1-Acyl-sn-glycerol 3-phosphate activates LPAR1 group.
NHERF1 activates EZR/KIAA1586.
EZR/KIAA1586 indirectly activates RHOA/100404129 [RHOA].
TUBA4A group (TUBA4A, TUBA8, TUBA1C, TUBAL3, 100390144 [TUBA], 100392213 [TUBA], 100392817 [TUBA], 100404055 [TUBA], 100410702 [TUBA], 118147191 [TUBA]) inhibits ARHGEF2.
ARHGEF2 activates RHOA/100404129 [RHOA].
CDC42 activates WASL.
WASL activates ACTR2 group.
TUBB2B group (TUBB2B, TUBB3, TUBB4B, TUBB6, TUBB1, TUBB4A, TUBB, TUBB2A, 100386618 [TUBB], 100389230 [TUBB], 100400472 [TUBB], 100403851 [TUBB]) inhibits ARHGEF2.
IL1B activates IL1R1.
IL1R1 activates the complex of MYD88 + TIRAP.
PTPN6/PTPN11 inhibits TRAF6.
TRAF6 activates the complex of TAB1/TAB2/TAB3 + MAP3K7.
The complex of TAB1/TAB2/TAB3 + MAP3K7 activates the complex of IKBKB + IKBKG by phosphorylation.
The complex of TAB1/TAB2/TAB3 + MAP3K7 indirectly activates MAPK1/MAPK3, MAPK9/MAPK10/MAPK8 and MAPK11 group (MAPK11, MAPK12, MAPK14, MAPK13).
The complex of IKBKB + IKBKG phosphorylates NFKBIA/NFKBIB.
NFKBIA/NFKBIB dissociates from the complex of RELA + NFKB1.
The complex of RELA + NFKB1 induces expression of TNF, IL1B, IL6 and CXCL8.
MAPK9/MAPK10/MAPK8 activates FOS/JUN by phosphorylation.
FOS/JUN induces expression of TNF, IL1B, IL6 and CXCL8.
MAPK1/MAPK3 activates FOS/JUN by phosphorylation.
MAPK11 group activates FOS/JUN by phosphorylation.
NCK1/NCK2 activates WIPF3/WIPF2/WIPF1.
WIPF3/WIPF2/WIPF1 activates WASL.
Lipopolysaccharide activates TLR4.
TLR4 activates the complex of MYD88 + TIRAP.
TLR5 activates MYD88.
MYD88 activates IRAK1/IRAK4.
IRAK1/IRAK4 activates TRAF6.
RPS3 activates RELA.
TNF activates TNFRSF1A.
TNFRSF1A activates TRADD and the complex of FADD + TRADD.
TRADD activates TRAF2.
TRAF2 activates RIPK1.
RIPK1 activates the complex of TAB1/TAB2/TAB3 + MAP3K7.
The complex of FADD + TRADD activates CASP8.
CASP8 activates CASP3 and CASP7.
GAPDH group (GAPDH, 100388362 [GAPDH], 100395119 [GAPDH], 100395456 [GAPDH], 100396994 [GAPDH], 100404323 [GAPDH], 100404960 [GAPDH], 100414170 [GAPDH], 108588250 [GAPDH]) activates TRAF2.
TNFSF10 activates TNFRSF10A/TNFRSF10B/100397065 [TNFRSF10A_B].
TNFRSF10A/TNFRSF10B/100397065 [TNFRSF10A_B] activates FADD.
FADD activates CASP8.
FASLG activates FAS.
FAS activates FADD.
TMBIM6/100410744 [TMBIM6] inhibits BAK1 and BAX.
BAX indirectly activates CYCS group (CYCS, 100406761 [CYC], 100413276 [CYC], 108588095 [CYC], 108591932 [CYC], 108591937 [CYC], 108592162 [CYC], 108593648 [CYC], 108593819 [CYC], 108593835 [CYC]).
CYCS group activates CASP9.
CASP9 activates CASP3 and CASP7.
BAK1 indirectly activates CYCS group.
ABCF2 indirectly inhibits CASP9.
NAIP activates NLRP4.
NLRP4 activates the complex of PYCARD + 100385618 [CASP1].
NLRP3 activates the complex of PYCARD + 100385618 [CASP1].
Lipopolysaccharide activates CASP4.
CASP4 activates 100385618 [CASP1].
100385618 [CASP1] activates IL18 and IL1B.

Genes:
100388362: glyceraldehyde-3-phosphate dehydrogenase-like isoform X1 [K00134; EC 1.2.1.12]
100395119: glyceraldehyde-3-phosphate dehydrogenase-like [K00134; EC 1.2.1.12]
100395456: glyceraldehyde-3-phosphate dehydrogenase-like [K00134; EC 1.2.1.12]
100396994: glyceraldehyde-3-phosphate dehydrogenase-like [K00134; EC 1.2.1.12]
100404323: glyceraldehyde-3-phosphate dehydrogenase-like [K00134; EC 1.2.1.12]
100404960: LOW QUALITY PROTEIN: glyceraldehyde-3-phosphate dehydrogenase [K00134; EC 1.2.1.12]
GAPDH (100412621): glyceraldehyde-3-phosphate dehydrogenase isoform X1 [K00134; EC 1.2.1.12]
100414170: glyceraldehyde-3-phosphate dehydrogenase-like [K00134; EC 1.2.1.12]
108588250: glyceraldehyde-3-phosphate dehydrogenase-like [K00134; EC 1.2.1.12]
F2 (100386446): prothrombin [K01313; EC 3.4.21.5]
100385618: caspase-1 isoform X1 [K01370; EC 3.4.22.36]
BAX (100391322): apoptosis regulator BAX isoform X1 [K02159]
CASP3 (100387570): caspase-3 isoform X2 [K02187; EC 3.4.22.56]
FADD (100410616): FAS-associated death domain protein [K02373]
NFKB1 (100415321): nuclear factor NF-kappa-B p105 subunit isoform X1 [K02580]
NFKBIB (100408512): NF-kappa-B inhibitor beta isoform X1 [K02581]
RIPK1 (100415562): receptor-interacting serine/threonine-protein kinase 1 isoform X1 [K02861; EC 2.7.11.1]
RPS3 (100401038): 40S ribosomal protein S3 [K02985]
TNF (100397484): tumor necrosis factor [K03156]
TNFRSF1A (100397418): tumor necrosis factor receptor superfamily member 1A isoform X1 [K03158]
TRADD (100401347): tumor necrosis factor receptor type 1-associated DEATH domain protein isoform X3 [K03171]
TRAF2 (100404226): TNF receptor-associated factor 2 [K03173; EC 2.3.2.27]
TRAF6 (100395364): TNF receptor-associated factor 6 isoform X2 [K03175; EC 2.3.2.27]
F2R (100400356): proteinase-activated receptor 1 [K03914]
LPAR4 (100395819): lysophosphatidic acid receptor 4 [K04275]
LPAR1 (100414340): lysophosphatidic acid receptor 1 isoform X1 [K04289]
LPAR2 (100391457): lysophosphatidic acid receptor 2 [K04291]
GNA12 (100387912): guanine nucleotide-binding protein subunit alpha-12 [K04346]
MAPK1 (100400700): mitogen-activated protein kinase 1 [K04371; EC 2.7.11.24]
MAPK3 (100404815): mitogen-activated protein kinase 3 [K04371; EC 2.7.11.24]
FOS (100390054): protein c-Fos [K04379]
IL1R1 (100393945): interleukin-1 receptor type 1 isoform X1 [K04386]
FASLG (100404850): tumor necrosis factor ligand superfamily member 6 [K04389]
FAS (100397803): tumor necrosis factor receptor superfamily member 6 precursor [K04390]
RAC1 (100404109): ras-related C3 botulinum toxin substrate 1 isoform X1 [K04392]
100895294: LOW QUALITY PROTEIN: ras-related C3 botulinum toxin substrate 1-like [K04392]
CDC42 (100404291): cell division control protein 42 homolog isoform X1 [K04393]
CASP4 (100385257): caspase-4 isoform X1 [K04394; EC 3.4.22.57, 3.4.22.64]
CASP7 (100386577): caspase-7 [K04397; EC 3.4.22.60]
CASP8 (100395220): caspase-8 isoform X1 [K04398; EC 3.4.22.61]
CASP9 (100409028): caspase-9 isoform X3 [K04399; EC 3.4.22.62]
TAB1 (100398947): TGF-beta-activated kinase 1 and MAP3K7-binding protein 1 [K04403]
TAB2 (100414129): TGF-beta-activated kinase 1 and MAP3K7-binding protein 2 isoform X1 [K04404]
PAK1 (100392970): serine/threonine-protein kinase PAK 1 [K04409; EC 2.7.11.1]
PAK2 (100405552): serine/threonine-protein kinase PAK 2 [K04410; EC 2.7.11.1]
MAP3K7 (100403175): mitogen-activated protein kinase kinase kinase 7 isoform X1 [K04427; EC 2.7.11.25]
MAPK9 (100387686): mitogen-activated protein kinase 9 isoform X1 [K04440; EC 2.7.11.24]
MAPK10 (100390109): mitogen-activated protein kinase 10 isoform X7 [K04440; EC 2.7.11.24]
MAPK8 (100392721): mitogen-activated protein kinase 8 isoform X1 [K04440; EC 2.7.11.24]
MAPK11 (100396611): mitogen-activated protein kinase 11 [K04441; EC 2.7.11.24]
MAPK12 (100396967): mitogen-activated protein kinase 12 [K04441; EC 2.7.11.24]
MAPK14 (100404377): mitogen-activated protein kinase 14 isoform X2 [K04441; EC 2.7.11.24]
MAPK13 (100405093): mitogen-activated protein kinase 13 isoform X1 [K04441; EC 2.7.11.24]
JUN (100400411): transcription factor Jun [K04448]
RHOA (100393236): transforming protein RhoA [K04513]
100404129: transforming protein RhoA-like [K04513]
ROCK1 (100394652): rho-associated protein kinase 1 isoform X1 [K04514; EC 2.7.11.39]
IL1B (100406769): interleukin-1 beta isoform X1 [K04519]
GNA13 (100394016): guanine nucleotide-binding protein subunit alpha-13 isoform X1 [K04639]
TNFSF10 (100396000): tumor necrosis factor ligand superfamily member 10 isoform X1 [K04721]
TNFRSF10A (100395977): tumor necrosis factor receptor superfamily member 10A isoform X1 [K04722]
100397065: LOW QUALITY PROTEIN: uncharacterized protein LOC100397065 [K04722]
TNFRSF10B (100397442): tumor necrosis factor receptor superfamily member 10B isoform X2 [K04722]
MYD88 (100413151): myeloid differentiation primary response protein MyD88 isoform X1 [K04729]
IRAK1 (100414273): interleukin-1 receptor-associated kinase 1 isoform X1 [K04730; EC 2.7.11.1]
IRAK4 (100402978): interleukin-1 receptor-associated kinase 4 isoform X3 [K04733; EC 2.7.11.1]
NFKBIA (100402266): NF-kappa-B inhibitor alpha [K04734]
RELA (100388493): transcription factor p65 isoform X1 [K04735]
TIRAP (100409771): toll/interleukin-1 receptor domain-containing adapter protein isoform X1 [K05403]
IL6 (100393440): interleukin-6 precursor [K05405]
IL18 (100396804): interleukin-18 [K05482]
BAIAP2 (100413911): brain-specific angiogenesis inhibitor 1-associated protein 2 isoform X1 [K05627]
100388094: actin, cytoplasmic 2 [K05692]
100398645: actin, cytoplasmic 2-like [K05692]
100401391: actin, cytoplasmic 2-like [K05692]
100404409: actin, cytoplasmic 1-like [K05692]
ACTB (100406296): actin, cytoplasmic 1 [K05692]
100406907: actin, cytoplasmic 2-like [K05692]
ACTG1 (100409006): actin, cytoplasmic 2 [K05692]
100410882: actin, cytoplasmic 2-like [K05692]
100412618: actin, cytoplasmic 1 [K05692]
118150586: actin, cytoplasmic 2-like [K05692]
PTPN6 (100410231): tyrosine-protein phosphatase non-receptor type 6 isoform X1 [K05697; EC 3.1.3.48]
TJP1 (100395578): tight junction protein 1 [K05701]
FYN (100391434): tyrosine-protein kinase Fyn isoform X1 [K05703; EC 2.7.10.2]
SRC (100386165): proto-oncogene tyrosine-protein kinase Src isoform X1 [K05704; EC 2.7.10.2]
ITGB1 (100394145): integrin beta-1 isoform X1 [K05719]
PAK3 (100413676): serine/threonine-protein kinase PAK 3 isoform X4 [K05733; EC 2.7.11.1]
WASF2 (100391469): actin-binding protein WASF2 [K05748]
CYFIP2 (100388277): cytoplasmic FMR1-interacting protein 2 isoform X1 [K05749]
CYFIP1 (100411412): LOW QUALITY PROTEIN: cytoplasmic FMR1-interacting protein 1 [K05749]
NCKAP1 (100386182): nck-associated protein 1 isoform X1 [K05750]
NCKAP1L (100388000): nck-associated protein 1-like isoform X1 [K05750]
BRK1 (100403256): protein BRICK1 [K05752]
100407108: protein BRICK1-like [K05752]
WASF1 (100403045): actin-binding protein WASF1 isoform X1 [K05753]
ARPC5L (100387679): actin-related protein 2/3 complex subunit 5-like protein [K05754]
ARPC5 (100398201): actin-related protein 2/3 complex subunit 5 [K05754]
ARPC4 (100894431): actin-related protein 2/3 complex subunit 4 isoform X1 [K05755]
100398433: actin-related protein 2/3 complex subunit 3 [K05756]
100399283: actin-related protein 2/3 complex subunit 3-like [K05756]
ARPC3 (100399830): actin-related protein 2/3 complex subunit 3 isoform X1 [K05756]
100406997: actin-related protein 2/3 complex subunit 3-like [K05756]
100409219: actin-related protein 2/3 complex subunit 3-like [K05756]
128929325: actin-related protein 2/3 complex subunit 3-like [K05756]
ARPC1A (100391527): actin-related protein 2/3 complex subunit 1A isoform X1 [K05757]
100402441: actin-related protein 2/3 complex subunit 1A-like [K05757]
ARPC1B (100410640): actin-related protein 2/3 complex subunit 1B [K05757]
128932462: actin-related protein 2/3 complex subunit 1B-like [K05757]
ARPC2 (100386903): actin-related protein 2/3 complex subunit 2 isoform X1 [K05758]
WASF3 (100388335): actin-binding protein WASF3 isoform X1 [K06083]
CLDN17 (100386509): claudin-17 [K06087]
CLDN8 (100386868): claudin-8 [K06087]
CLDN14 (100387231): claudin-14 isoform X2 [K06087]
CLDN1 (100388993): claudin-1 [K06087]
CLDN15 (100389731): claudin-15 [K06087]
CLDN16 (100390083): claudin-16 isoform X1 [K06087]
LOC100390461 (100390461): claudin-22 [K06087]
CLDN12 (100391361): claudin-12 [K06087]
CLDN20 (100392045): claudin-20 [K06087]
CLDN10 (100392848): claudin-10 isoform X1 [K06087]
CLDN18 (100394565): claudin-18 isoform X2 [K06087]
CLDN7 (100396888): claudin-7 [K06087]
CLDN3 (100398652): claudin-3 [K06087]
CLDN11 (100399156): claudin-11 [K06087]
CLDN23 (100401675): claudin-23 [K06087]
CLDN25 (100401911): LOW QUALITY PROTEIN: putative claudin-25 [K06087]
CLDN19 (100402018): claudin-19 isoform X1 [K06087]
CLDN2 (100405359): claudin-2 [K06087]
CLDN5 (100410516): claudin-5 [K06087]
CLDN9 (100412997): claudin-9 [K06087]
CLDN6 (100413356): claudin-6 [K06087]
CLDN24 (100415316): putative claudin-24 [K06087]
CLDN4 (128930080): claudin-4 [K06087]
OCLN (100386012): occludin [K06088]
CTTN (100411333): src substrate cortactin isoform X1 [K06106]
HCLS1 (100411356): hematopoietic lineage cell-specific protein [K06106]
ABCF2 (100406488): ATP-binding cassette sub-family F member 2 [K06185]
FCGR2A (100387574): low affinity immunoglobulin gamma Fc region receptor II-a isoform X2 [K06472]
ABL1 (100398414): tyrosine-protein kinase ABL1 isoform X1 [K06619; EC 2.7.10.2]
LOC103793556 (103793556): immunoglobulin heavy variable 1-18 [K06856]
IKBKB (100393096): inhibitor of nuclear factor kappa-B kinase subunit beta isoform X2 [K07209; EC 2.7.11.10]
IKBKG (100390258): NF-kappa-B essential modulator isoform X1 [K07210]
PTPN11 (100414905): tyrosine-protein phosphatase non-receptor type 11 isoform X3 [K07293; EC 3.1.3.48]
NCK1 (100395287): cytoplasmic protein NCK1 isoform X1 [K07365]
100390144: LOW QUALITY PROTEIN: tubulin alpha-3 chain [K07374]
100392213: tubulin alpha-1B chain [K07374]
100392817: tubulin alpha-1A chain [K07374]
TUBA4A (100400294): tubulin alpha-4A chain isoform X3 [K07374]
TUBA8 (100403861): tubulin alpha-8 chain isoform X1 [K07374]
100404055: tubulin alpha-3 chain [K07374]
TUBA1C (100409161): tubulin alpha-1C chain isoform X1 [K07374]
TUBAL3 (100410466): tubulin alpha chain-like 3 isoform X1 [K07374]
100410702: tubulin alpha-4A chain-like [K07374]
118147191: tubulin alpha-3 chain [K07374]
TUBB2B (100386505): tubulin beta-2B chain [K07375]
100386618: LOW QUALITY PROTEIN: tubulin beta-3 chain-like [K07375]
100389230: tubulin beta-8 chain [K07375]
TUBB3 (100394345): LOW QUALITY PROTEIN: tubulin beta-3 chain-like [K07375]
TUBB4B (100395528): tubulin beta-4B chain [K07375]
100400472: LOW QUALITY PROTEIN: tubulin beta chain [K07375]
100403851: tubulin beta-8 chain [K07375]
TUBB6 (100409299): tubulin beta-6 chain isoform X2 [K07375]
TUBB1 (100409603): tubulin beta-1 chain isoform X1 [K07375]
TUBB4A (100415692): tubulin beta-4A chain [K07375]
TUBB (103792349): tubulin beta chain [K07375]
TUBB2A (118152807): tubulin beta-2A chain [K07375]
ARHGEF12 (100411450): rho guanine nucleotide exchange factor 12 isoform X1 [K07532]
RAB1A (100395022): ras-related protein Rab-1A isoform X1 [K07874]
ARF1 (100385669): ADP-ribosylation factor 1 [K07937]
100401028: ADP-ribosylation factor 1-like isoform X1 [K07937]
100407730: ADP-ribosylation factor 1-like [K07937]
100894884: ADP-ribosylation factor 1-like [K07937]
ARF6 (100409406): ADP-ribosylation factor 6 [K07941]
EZR (100404022): ezrin isoform X2 [K08007]
KIAA1586 (100415118): LOW QUALITY PROTEIN: ezrin [K08007]
LPAR5 (100413340): lysophosphatidic acid receptor 5 [K08390]
CYCS (100401718): cytochrome c [K08738]
100406761: cytochrome c [K08738]
100413276: cytochrome c [K08738]
108588095: cytochrome c [K08738]
108591932: cytochrome c [K08738]
108591937: cytochrome c [K08738]
108592162: cytochrome c [K08738]
108593648: cytochrome c [K08738]
108593819: cytochrome c [K08738]
108593835: cytochrome c [K08738]
CXCL8 (100390587): interleukin-8 [K10030]
TLR4 (100399012): toll-like receptor 4 isoform X1 [K10160]
TLR5 (100407519): toll-like receptor 5 isoform X1 [K10168]
MYH9 (100387432): myosin-9 isoform X1 [K10352]
MYH11 (100392841): myosin-11 isoform X3 [K10352]
MYH14 (100394587): myosin-14 isoform X1 [K10352]
MYH10 (100408747): myosin-10 isoform X3 [K10352]
MYO1E (100387759): unconventional myosin-Ie isoform X4 [K10356]
MYO1D (100388686): unconventional myosin-Id isoform X1 [K10356]
MYO1F (100388900): unconventional myosin-If isoform X1 [K10356]
MYO1A (100389198): unconventional myosin-Ia isoform X1 [K10356]
MYO1G (100389559): unconventional myosin-Ig isoform X1 [K10356]
MYO1H (100403710): unconventional myosin-Ih [K10356]
MYO1C (100405352): unconventional myosin-Ic isoform X1 [K10356]
MYO1B (100407567): unconventional myosin-Ib isoform X1 [K10356]
MYO5C (100385252): unconventional myosin-Vc isoform X1 [K10357]
MYO5A (100394767): unconventional myosin-Va isoform X2 [K10357]
MYO5B (100406508): unconventional myosin-Vb isoform X1 [K10357]
MYO6 (100391794): unconventional myosin-VI isoform X1 [K10358]
NUCLEOLIN (100395223): nucleolin isoform X1 [K11294]
ARHGEF1 (100409602): LOW QUALITY PROTEIN: rho guanine nucleotide exchange factor 1 [K12330]
ARHGEF11 (100389507): rho guanine nucleotide exchange factor 11 isoform X5 [K12331]
MYO10 (100389861): unconventional myosin-X isoform X2 [K12559]
ARHGEF2 (100410054): rho guanine nucleotide exchange factor 2 isoform X4 [K12791]
TAB3 (100401610): TGF-beta-activated kinase 1 and MAP3K7-binding protein 3 isoform X1 [K12793]
PYCARD (100395878): apoptosis-associated speck-like protein containing a CARD [K12799]
NLRP3 (100392399): NACHT, LRR and PYD domains-containing protein 3 isoform X1 [K12800]
NAIP (100415673): LOW QUALITY PROTEIN: baculoviral IAP repeat-containing protein 1 [K12807]
NHERF1 (100415587): Na(+)/H(+) exchange regulatory cofactor NHE-RF1 isoform X2 [K13365]
SEC24B (100392878): protein transport protein Sec24B isoform X5 [K14007]
SEC24D (100393743): protein transport protein Sec24D isoform X1 [K14007]
SEC24A (100413026): protein transport protein Sec24A isoform X1 [K14007]
SEC24C (100413603): protein transport protein Sec24C isoform X1 [K14007]
BAK1 (100387945): bcl-2 homologous antagonist/killer [K14021]
ACTR2 (100392731): actin-related protein 2 isoform X1 [K17260]
ROCK2 (100408337): rho-associated protein kinase 2 isoform X1 [K17388; EC 2.7.11.39]
CYTH2 (100387102): cytohesin-2 isoform X1 [K18441]
CYTH4 (100396718): cytohesin-4 isoform X1 [K18441]
CYTH3 (100396970): cytohesin-3 isoform X2 [K18441]
CYTH1 (100399565): cytohesin-1 isoform X1 [K18441]
ACTR3 (100396552): actin-related protein 3 isoform X1 [K18584]
ACTR3B (100400303): actin-related protein 3B isoform X1 [K18584]
WIPF3 (100391475): WAS/WASL-interacting protein family member 3 [K19475]
WIPF2 (100414544): WAS/WASL-interacting protein family member 2 [K19475]
WIPF1 (100415234): WAS/WASL-interacting protein family member 1 isoform X1 [K19475]
NCK2 (100401429): cytoplasmic protein NCK2 isoform X1 [K19862]
BAIAP2L1 (100400471): brain-specific angiogenesis inhibitor 1-associated protein 2-like protein 1 isoform X1 [K20127]
TMED10 (100388959): transmembrane emp24 domain-containing protein 10 [K20352]
100410744: Bax inhibitor 1 [K21889]
TMBIM6 (100411666): Bax inhibitor 1 [K21889]
NLRP4 (128930443): NACHT, LRR and PYD domains-containing protein 4 isoform X1 [K22265]
WASL (100411440): actin nucleation-promoting factor WASL [K23612]
ABI1 (100408906): abl interactor 1 [K23649]
